A KEGG organism pathway
Organism: Proteiniphilum saccharofermentans (Prokaryotes > Bacteria > Bacteroidota > Proteiniphilum)
The steps and any description are KEGG's general ones. This genome's genes are matched to them by orthology.

Reactions:
* Succinate + Quinone => Fumarate + Hydroquinone. Quinone + Succinate <=> Hydroquinone + Fumarate (R02164, EC 1.3.5.1). Catalysed by succinate dehydrogenase flavoprotein subunit: sdhA (PSM36_3247); succinate dehydrogenase iron-sulfur subunit: PSM36_3248; succinate dehydrogenase cytochrome b subunit: PSM36_3246.
* Ubiquinone + NADH + H+ => Ubiquinol + NAD+. Ubiquinone + NADH + H+ + 4 H+ <=> Ubiquinol + NAD+ + 4 H+ (R11945, EC 7.1.1.2). Catalysed by NADH-quinone oxidoreductase subunit E: PSM36_3031; NADH-quinone oxidoreductase subunit F: PSM36_3030.

Other genes on the map:
* cydA (PSM36_1886): Cytochrome d ubiquinol oxidase subunit 1 [K00425; EC 7.1.1.7]
* PSM36_1885: cytochrome bd quinol oxidase subunit 2 [K00426; EC 7.1.1.7]
* PSM36_2941: polyphosphate kinase [K00937; EC 2.7.4.1]
* PSM36_1457: F-type H+-transporting ATPase subunit a [K02108]
* PSM36_1454: F-type H+-transporting ATPase subunit b [K02109]
* PSM36_1455: F-type H+-transporting ATPase subunit c [K02110]
* atpA1 (PSM36_1452): ATP synthase subunit alpha [K02111; EC 7.1.2.2, 7.2.2.1]
* atpD (PSM36_1460): ATP synthase subunit beta [K02112; EC 7.1.2.2, 7.2.2.1]
* PSM36_1453: F-type H+-transporting ATPase subunit delta [K02113]
* PSM36_1459: F-type H+-transporting ATPase subunit epsilon [K02114]
* atpG (PSM36_1451): F-type H+-transporting ATPase subunit gamma [K02115]
* atpA3 (PSM36_2254): V-type ATP synthase alpha chain [K02117; EC 7.1.2.2, 7.2.2.1]
* atpB (PSM36_2255): V/A-type H+/Na+-transporting ATPase subunit B [K02118]
* PSM36_2256: V/A-type H+/Na+-transporting ATPase subunit D [K02120]
* PSM36_2252: V/A-type H+/Na+-transporting ATPase subunit E [K02121]
* PSM36_2257: V/A-type H+/Na+-transporting ATPase subunit I [K02123]
* PSM36_2258: V/A-type H+/Na+-transporting ATPase subunit K [K02124]
* ndh (PSM36_0849): NADH dehydrogenase [K03885; EC 1.6.5.9]

Name of this pathway: Oxidative phosphorylation - Proteiniphilum saccharofermentans
KEGG pathway psac00190
Class: Metabolism > Energy metabolism

Modules complete in this genome:
* F-type ATPase, prokaryotes and chloroplasts (M00157)
